Organism: Sediminibacterium goheungense. Proteins placed by automatic annotation (unreviewed entries).

Member: N-acetylmuramic acid 6-phosphate etherase (EC 4.2.1.126). Genes: murQ (BC659_2727, A0A4R6ITE5)
  N-acetyl-D-muramate 6-phosphate + H2O = N-acetyl-D-glucosamine 6-phosphate + (R)-lactate [RHEA:26410]

Pathway: N-acetylmuramate degradation (amino-sugar metabolism) in Sediminibacterium goheungense.
